EMBL GEMs Lentzea guizhouensis DHS C013: Vitamins and Cofactor Biosynthesis
Organism: Lentzea guizhouensis DHS C013
7 reactions and 5 genes.
The model file names no subsystems; reactions are grouped by the subsystem or pathway that their identifiers have in BiGG, VMH, KEGG or MetaCyc, so a group may be only a fragment of its pathway.

- CoA + H2O => 2 H+ + Pantetheine 4'-phosphate + Adenosine 3',5'-bisphosphate in the cytosol. Acyl Carrier Protein Synthase (EC 3.6.1.-), encoded by WP_065915230.1.
- 4-Amino-5-hydroxymethyl-2-methylpyrimidine + CTP => 4-Amino-2-methyl-5-phosphomethylpyrimidine + CDP + H+ in the cytosol. Hydroxymethylpyrimidine kinase (CTP), encoded by WP_065915072.1.
- 4-Amino-5-hydroxymethyl-2-methylpyrimidine + UTP => 4-Amino-2-methyl-5-phosphomethylpyrimidine + H+ + UDP in the cytosol. Hydroxymethylpyrimidine kinase (UTP), encoded by WP_065915072.1.
- 4-Amino-5-hydroxymethyl-2-methylpyrimidine + GTP => 4-Amino-2-methyl-5-phosphomethylpyrimidine + GDP + H+ in the cytosol. Hydroxymethylpyrimidine kinase (GTP), encoded by WP_065915072.1.
- D-4'-Phosphopantothenate + CTP + L-Cysteine => N-((R)-4-Phosphopantothenoyl)-L-cysteine + CDP + H+ + Phosphate in the cytosol. Phosphopantothenate-cysteine ligase (EC 6.3.2.5), encoded by WP_065921898.1.
- 2 S-Adenosyl-L-methionine + Coproporphyrinogen III + 2 NADPH + 2 Ferredoxin (oxidized form 4:2) => 2 CO2 + 2 5'-Deoxyadenosine + 2 H+ + 2 L-Methionine + 2 NADP+ + Protoporphyrinogen IX + 2 Ferredoxin (reduced form 4:2) in the cytosol. Oxygen Independent coproporphyrinogen-III oxidase, encoded by WP_065917912.1.
- 2-C-methyl-D-erythritol 2,4-cyclodiphosphate + H+ + Ferredoxin (reduced form 4:2) => 1-hydroxy-2-methyl-2-(E)-butenyl 4-diphosphate + H2O + Ferredoxin (oxidized form 4:2) in the cytosol. 2C-methyl-D-erythritol 2,4 cyclodiphosphate dehydratase, encoded by WP_065919837.1.